Organism: Reinekea thalattae. Proteins placed by automatic annotation (unreviewed entries).

Sub-pathway: protein N(6)-(lipoyl)lysine from octanoyl-[acyl-carrier-protein]
Step 1 of 2: lipoyl(octanoyl) transferase (EC 2.3.1.181). Genes: lipB (FME95_06835, A0A5C8Z815)
  octanoyl-[ACP] + L-lysyl-[protein] = N(6)-octanoyl-L-lysyl-[protein] + holo-[ACP] + H(+) [RHEA:17665]
Step 2 of 2: lipoyl synthase (EC 2.8.1.8). Genes: lipA (FME95_06830, A0A5C8ZA16)
  [[Fe-S] cluster scaffold protein carrying a second [4Fe-4S](2+) cluster] + N(6)-octanoyl-L-lysyl-[protein] + 2 oxidized [2Fe-2S]-[ferredoxin] + 2 S-adenosyl-L-methionine + 4 H(+) = [[Fe-S] cluster scaffold protein] + N(6)-[(R)-dihydrolipoyl]-L-lysyl-[protein] + 4 Fe(3+) + 2 hydrogen sulfide + 2 5'-deoxyadenosine + 2 L-methionine + 2 reduced [2Fe-2S]-[ferredoxin] [RHEA:16585]

Pathway: protein lipoylation via endogenous pathway (protein modification) in Reinekea thalattae.
